Organism: Stappia sediminis. Proteins placed by automatic annotation (unreviewed entries).

Sub-pathway: succinyl-CoA from propanoyl-CoA
Step 1 of 3: propionyl-CoA carboxylase (EC 6.4.1.3). Genes: GR183_04295 (A0A7X3S6P6)
  propanoyl-CoA + hydrogencarbonate + ATP = (S)-methylmalonyl-CoA + ADP + phosphate + H(+) [RHEA:23720]

Pathway: propanoyl-CoA degradation (metabolic intermediate metabolism) in Stappia sediminis.
